L-homocysteine biosynthesis in Lepidopterella palustris CBS 459.81

Class: Amino-acid biosynthesis. Proteins placed by automatic annotation (unreviewed entries).

Sub-pathway: L-homocysteine from S-adenosyl-L-homocysteine
Step 1 of 1: adenosylhomocysteinase (EC 3.13.2.1). Genes: K432DRAFT_404872 (A0A8E2EAM7)
  S-adenosyl-L-homocysteine + H2O = L-homocysteine + adenosine [RHEA:21708]
